Propanoate metabolism - Streptobacillus moniliformis
KEGG pathway smf00640
Organism: Streptobacillus moniliformis (Prokaryotes > Bacteria > Fusobacteriota > Streptobacillus)
Genes are placed on KEGG's reference pathway by orthology. The organism may not use every step.
Only part of this genome's gene assignments is listed here.
Class: Metabolism > Carbohydrate metabolism

Reactions:
- Propanoyl phosphate <=> Propanoyl-CoA. Propanoyl-CoA + Orthophosphate <=> Propanoyl phosphate + CoA (R00921, EC 2.3.1.8). Catalysed by phosphate acetyltransferase: Smon_0076.
- 2-Oxobutanoate <=> Propanoyl-CoA. 2-Oxobutanoate + CoA <=> Propanoyl-CoA + Formate (R06987, EC 2.3.1.54). Catalysed by formate C-acetyltransferase: Smon_1058.
- Enzyme N6-(dihydrolipoyl)lysine => Enzyme N6-(lipoyl)lysine. Enzyme N6-(dihydrolipoyl)lysine + NAD+ <=> Enzyme N6-(lipoyl)lysine + NADH + H+ (R07618, EC 1.8.1.4). Catalysed by dihydrolipoyl dehydrogenase: Smon_1215.
- 2-Hydroxybutanoic acid <=> 2-Oxobutanoate. 2-Hydroxybutanoic acid + NAD+ <=> 2-Oxobutanoate + NADH + H+ (R01000, EC 1.1.1.27). Catalysed by L-lactate dehydrogenase: Smon_0985.
